Sphingolipid metabolism - Agrobacterium larrymoorei
KEGG pathway alf00600
Organism: Agrobacterium larrymoorei (Prokaryotes > Bacteria > Alphaproteobacteria > Agrobacterium)
The steps and any description are KEGG's general ones. This genome's genes are matched to them by orthology.
Class: Metabolism > Lipid metabolism

Reactions:
* N-Acylsphingosine => Glucosylceramide. UDP-glucose + N-Acylsphingosine <=> UDP + Glucosylceramide (R01497, EC 2.4.1.80). Catalysed by ceramide glucosyltransferase: CFBP5473_17015.
* Digalactosylceramide => Galactosylceramide. Digalactosylceramide + H2O <=> Galactosylceramide + D-Galactose (R04019, EC 3.2.1.22). Catalysed by alpha-galactosidase: CFBP5473_20905.
* Gangliotriaosylceramide-II3 sulfate => Lactosylceramide sulfate. Gangliotriaosylceramide-II3 sulfate + H2O <=> Lactosylceramide sulfate + N-Acetyl-D-galactosamine (R12963, EC 3.2.1.52). Catalysed by hexosaminidase: CFBP5473_16135.
* Globoside => alpha-D-Galactosyl-(1->4)-beta-D-galactosyl-(1->4)-beta-D-glucosyl-(1<->1)-ceramide. alpha-D-Galactosyl-(1->4)-beta-D-galactosyl-(1->4)-beta-D-glucosyl-(1<->1)-ceramide + N-Acetyl-D-galactosamine <=> Globoside + H2O (R04184, EC 3.2.1.52). Catalysed by hexosaminidase: CFBP5473_16135.
* alpha-D-Galactosyl-(1->4)-beta-D-galactosyl-(1->4)-beta-D-glucosyl-(1<->1)-ceramide => Lactosylceramide. alpha-D-Galactosyl-(1->4)-beta-D-galactosyl-(1->4)-beta-D-glucosyl-(1<->1)-ceramide + H2O <=> D-Galactose + Lactosylceramide (R03618, EC 3.2.1.22). Catalysed by alpha-galactosidase: CFBP5473_20905.
* N-Acetyl-D-galactosaminyl-(N-acetylneuraminyl)-D-galactosyl-D-glucosylceramide => GM3. N-Acetyl-D-galactosaminyl-(N-acetylneuraminyl)-D-galactosyl-D-glucosylceramide + H2O <=> GM3 + N-Acetyl-D-galactosamine (R04586, EC 3.2.1.52). Catalysed by hexosaminidase: CFBP5473_16135.
* GA2 => Lactosylceramide. GA2 + H2O <=> Lactosylceramide + N-Acetyl-D-galactosamine (R03492, EC 3.2.1.52). Catalysed by hexosaminidase: CFBP5473_16135.
